Ribosome 50S subunit in Aliamphritea ceti KCTC 42154

Genome GCF_024347215.1 (Gammaproteobacteria); 33 of 33 orthologous groups present.

- RplA, Ribosomal protein L1 (COG0081): OCU49_RS21715 (WP_261842615.1, 231 aa)
- RplB, Ribosomal protein L2 (COG0090): OCU49_RS21650 (WP_261842605.1, 275 aa)
- RplC, Ribosomal protein L3 (COG0087): OCU49_RS21665 (WP_261842607.1, 212 aa)
- RplD, Ribosomal protein L4 (COG0088): OCU49_RS21660 (WP_261842606.1, 201 aa)
- RplE, Ribosomal protein L5 (COG0094): OCU49_RS21605 (WP_261842599.1, 179 aa)
- RplF, Ribosomal protein L6P/L9E (COG0097): OCU49_RS21590 (WP_261842596.1, 177 aa)
- RplI, Ribosomal protein L9 (COG0359): OCU49_RS04830 (WP_261843851.1, 148 aa)
- RplJ, Ribosomal protein L10 (COG0244): OCU49_RS21710 (WP_261842614.1, 164 aa)
- RplK, Ribosomal protein L11 (COG0080): OCU49_RS21720 (WP_261842616.1, 144 aa)
- RplL, Ribosomal protein L7/L12 (COG0222): OCU49_RS21705 (WP_261842613.1, 123 aa)
- RplM, Ribosomal protein L13 (COG0102): OCU49_RS06670 (WP_261844201.1, 142 aa)
- RplN, Ribosomal protein L14 (COG0093): OCU49_RS21615 (WP_261842601.1, 122 aa)
- RplO, Ribosomal protein L15 (COG0200): OCU49_RS21570 (WP_261842593.1, 144 aa)
- RplP, Ribosomal protein L16/L10AE (COG0197): OCU49_RS21630 (WP_261842603.1, 137 aa)
- RplQ, Ribosomal protein L17 (COG0203): OCU49_RS21535 (WP_261842588.1, 131 aa)
- RplR, Ribosomal protein L18 (COG0256): OCU49_RS21585 (WP_261842595.1, 116 aa)
- RplS, Ribosomal protein L19 (COG0335): OCU49_RS02875 (WP_205659251.1, 119 aa)
- RplT, Ribosomal protein L20 (COG0292): OCU49_RS17330 (WP_261841813.1, 117 aa)
- RplU, Ribosomal protein L21 (COG0261): OCU49_RS02435 (WP_261843444.1, 103 aa)
- RplV, Ribosomal protein L22 (COG0091): OCU49_RS21640 (WP_205659839.1, 110 aa)
- RplW, Ribosomal protein L23 (COG0089): OCU49_RS21655 (WP_205659836.1, 98 aa)
- RplX, Ribosomal protein L24 (COG0198): OCU49_RS21610 (WP_261842600.1, 105 aa)
- RplY, Ribosomal protein L25 (general stress protein Ctc) (COG1825): OCU49_RS19065 (WP_261842134.1, 199 aa)
- RpmA, Ribosomal protein L27 (COG0211): OCU49_RS02440 (WP_261843445.1, 85 aa)
- RpmB, Ribosomal protein L28 (COG0227): OCU49_RS18855 (WP_205657860.1, 78 aa)
- RpmC, Ribosomal protein L29 (COG0255): OCU49_RS21625 (WP_261845276.1, 63 aa)
- RpmD, Ribosomal protein L30/L7E (COG1841): OCU49_RS21575 (WP_205659851.1, 60 aa)
- RpmE, Ribosomal protein L31 (COG0254): OCU49_RS12990 (WP_261840999.1, 85 aa), OCU49_RS21315 (WP_261842546.1, 71 aa)
- RpmF, Ribosomal protein L32 (COG0333): OCU49_RS13130 (WP_205656453.1, 60 aa)
- RpmG, Ribosomal protein L33 (COG0267): OCU49_RS18850 (WP_205657861.1, 51 aa)
- RpmH, Ribosomal protein L34 (COG0230): OCU49_RS23680 (WP_261842974.1, 44 aa)
- RpmI, Ribosomal protein L35 (COG0291): OCU49_RS17335 (WP_261841814.1, 64 aa)
- RpmJ, Ribosomal protein L36 (COG0257): OCU49_RS12995 (WP_261841000.1, 44 aa), OCU49_RS21560 (WP_083935407.1, 38 aa)
